One subsystem of EMBL GEMs Ferrimonas balearica DSM 9799, a genome-scale metabolic model of Ferrimonas balearica DSM 9799: 3 reactions and 3 genes.
The model file names no subsystems; reactions are grouped by the subsystem or pathway that their identifiers have in BiGG, VMH, KEGG or MetaCyc, so a group may be only a fragment of its pathway.

- H+ [periplasm] + 3 Hydroxyphenylacetic acid [periplasm] → H+ [cytosol] + 3 Hydroxyphenylacetic acid [cytosol]. HPA permease, encoded by fadR [WP_013345243_1].
- H+ + NADH + O2 + 3 Hydroxyphenylacetic acid → H2O + NAD+ + 3-4-Dihydroxyphenylacetate in the cytosol. HPA monooxygenase (EC 1.14.14.9), no gene assigned.
- Phenylacetic acid [extracellular space] ⇌ Phenylacetic acid [periplasm]. Phenylacetic acid transport via outer membrane porin, encoded by mak [WP_013344628_1] or FBAL_RS05970 [WP_013344677_1].

Subsystem: Aromatic Acid Breakdown